Organism: Rattus norvegicus (translated from human by orthology)
Evidence: text mining, prediction, high-throughput screens or automatic expansion of pathway diagrams; not curated as such by hand

Text-mined or predicted regulation:
1. A6IS54 induces transcription of [this gene product] [ExTRI; PMID 23035257]
2. Cebpb (CCAAT/enhancer-binding protein beta) induces transcription of [this gene product] [GEREDB; PMID 11457849]
3. Gata2 (Endothelial transcription factor GATA-2) induces transcription of [this gene product] [GEREDB, PAZAR, DoRothEA confidence D; PMID 11093771]
4. Mitf induces transcription of [this gene product] [GEREDB, PAZAR, DoRothEA confidence D; PMID 18039926]
5. Transcription factors without a cited paper, each regulates transcription of [this gene product]: A0A8I5ZMQ8, Foxa1, Prdm14 [PAZAR, DoRothEA confidence D]; Lef1 [ReMap, DoRothEA confidence D]

Target: Ednrb
Identifier: P21451
Protein name: Endothelin receptor type B